3,4-dihydroxybenzoate biosynthesis in Eremomyces bilateralis CBS 781.70

Class: Aromatic compound metabolism. Proteins placed by automatic annotation (unreviewed entries).

Sub-pathway: 3,4-dihydroxybenzoate from 3-dehydroquinate
Step 1 of 2: 3-dehydroquinate dehydratase (EC 4.2.1.10). Genes: qutE (P152DRAFT_137064, A0A6G1GF98)
  3-dehydroquinate = 3-dehydroshikimate + H2O [RHEA:21096]
